EMBL GEMs Pseudomonas lutea DSM 17257: Vitamins and Cofactor Biosynthesis
Organism: Pseudomonas lutea DSM 17257
5 reactions and 3 genes.
The model file names no subsystems; reactions are grouped by the subsystem or pathway that their identifiers have in BiGG, VMH, KEGG or MetaCyc, so a group may be only a fragment of its pathway.

reaction | equation | compartment | EC | gene rule | PMID
Acyl Carrier Protein Synthase | CoA + H2O → 2 H+ + Pantetheine 4'-phosphate + Adenosine 3',5'-bisphosphate | cytosol | 3.6.1.- | WP_037012452.1 | -
Hydroxymethylpyrimidine kinase (CTP) | 4-Amino-5-hydroxymethyl-2-methylpyrimidine + CTP → 4-Amino-2-methyl-5-phosphomethylpyrimidine + CDP + H+ | cytosol | - | WP_037018016.1 | -
Hydroxymethylpyrimidine kinase (UTP) | 4-Amino-5-hydroxymethyl-2-methylpyrimidine + UTP → 4-Amino-2-methyl-5-phosphomethylpyrimidine + H+ + UDP | cytosol | - | WP_037018016.1 | -
Hydroxymethylpyrimidine kinase (GTP) | 4-Amino-5-hydroxymethyl-2-methylpyrimidine + GTP → 4-Amino-2-methyl-5-phosphomethylpyrimidine + GDP + H+ | cytosol | - | WP_037018016.1 | -
Phosphopantothenate-cysteine ligase | D-4'-Phosphopantothenate + CTP + L-Cysteine → N-((R)-4-Phosphopantothenoyl)-L-cysteine + CDP + H+ + Phosphate | cytosol | 6.3.2.5 | WP_037016675.1 | -